One subsystem of Path2Models BMID000000142423, a genome-scale metabolic model of Candidatus Blochmannia chromaiodes str. 640: 1 reaction and 1 gene.
The model assigns no subsystems; reactions are grouped by the KEGG pathway of their KEGG reaction, so a group may be only a fragment of its pathway. Arrows are two-way because the pipeline did not curate directions.

1. (1S,2R)-1-C-(indol-3-yl)glycerol 3-phosphate D-glyceraldehyde-3-phosphate-lyase, EC 4.1.2.8, 4.2.1.20
   indole + D-glyceraldehyde 3-phosphate <=> (1S,2R)-1-C-(indol-3-yl)glycerol 3-phosphate(2-)  (intracellular)
   Genes: BCHRO640_455

Subsystem: Benzoxazinoid biosynthesis